Organism: Arabidopsis halleri
Source: PlantRegMap
Method: promoter scan with the factor's binding motif, no further support

Genes with the motif in their promoter (185):
Araha.49900s0001, Araha.2249s0008, Araha.34586s0001, Araha.28070s0002, Araha.9571s0002, Araha.7528s0002, Araha.1252s0018, Araha.3515s0002, Araha.37657s0001, Araha.9361s0002, Araha.20125s0001, Araha.24337s0009, Araha.61158s0003, Araha.41031s0004, Araha.18811s0002, Araha.2549s0002, Araha.3362s0050, Araha.0018s0017, Araha.1407s0030, Araha.15834s0001, Araha.3806s0014, Araha.0765s0006, Araha.14540s0001, Araha.16804s0004, Araha.9118s0012,
Araha.37877s0002, Araha.72070s0001, Araha.19811s0004, Araha.1306s0005, Araha.4309s0012, Araha.13659s0001, Araha.1773s0002, Araha.9544s0006, Araha.29831s0004, Araha.15521s0021, Araha.12964s0003, Araha.6196s0006, Araha.24306s0001, Araha.22350s0004, Araha.1049s0007, Araha.6716s0001, Araha.6022s0021, Araha.1947s0004, Araha.66739s0001, Araha.2004s0006, Araha.23363s0006, Araha.8967s0005, Araha.14972s0003, Araha.1705s0004, Araha.4425s0021,
Araha.7885s0003, Araha.9424s0006, Araha.1578s0025, Araha.18811s0001, Araha.10572s0005, Araha.13820s0002, Araha.11737s0012, Araha.0620s0015, Araha.16498s0001, Araha.1578s0012, Araha.7305s0006, Araha.48576s0001, Araha.17390s0007, Araha.25896s0003, Araha.1578s0026, Araha.14463s0002, Araha.4530s0001, Araha.53746s0001, Araha.13599s0001, Araha.11551s0019, Araha.63253s0001, Araha.18704s0001, Araha.9455s0003, Araha.9743s0001, Araha.15705s0009,
Araha.4629s0018, Araha.64271s0001, Araha.19449s0012, Araha.46164s0001, Araha.3362s0049, Araha.31158s0002, Araha.48377s0003, Araha.5647s0009, Araha.2389s0027, Araha.4433s0009, Araha.10415s0010, Araha.22206s0006, Araha.8729s0002, Araha.7829s0001, Araha.6997s0009, Araha.1589s0003, Araha.0122s0001, Araha.21083s0003, Araha.61158s0004, Araha.4185s0002, Araha.13581s0001, Araha.7206s0006, Araha.72613s0001, Araha.37983s0006, Araha.28244s0001,
Araha.4092s0006, Araha.2923s0002, Araha.17718s0001, Araha.58716s0001, Araha.32703s0011, Araha.36995s0001, Araha.9089s0006, Araha.6655s0001, Araha.4197s0001, Araha.12619s0003, Araha.6872s0010, Araha.18658s0007, Araha.51704s0004, Araha.4197s0002, Araha.29546s0003, Araha.0550s0042, Araha.13070s0001, Araha.24857s0004, Araha.20697s0001, Araha.50900s0001, Araha.29546s0002, Araha.20024s0001, Araha.58635s0001, Araha.0811s0001, Araha.9424s0005,
Araha.10230s0001, Araha.32332s0005, Araha.7575s0003, Araha.1975s0011, Araha.16250s0003, Araha.12817s0005, Araha.1138s0018, Araha.12291s0010, Araha.11372s0002, Araha.10294s0028, Araha.1682s0006, Araha.5635s0002, Araha.0425s0015, Araha.9810s0008, Araha.44099s0001, Araha.16118s0005, Araha.25120s0001, Araha.7389s0002, Araha.4507s0004, Araha.13072s0001, Araha.17452s0006, Araha.28394s0007, Araha.11664s0011, Araha.12133s0013, Araha.16726s0001,
Araha.4425s0009, Araha.16324s0006, Araha.17573s0003, Araha.43210s0003, Araha.7888s0002, Araha.16488s0008, Araha.5036s0001, Araha.48336s0003, Araha.45194s0003, Araha.2210s0015, Araha.27097s0002, Araha.2672s0001, Araha.17932s0001, Araha.0303s0005, Araha.5970s0004, Araha.4647s0001, Araha.38186s0001, Araha.3774s0009, Araha.0773s0003, Araha.4881s0002, Araha.3811s0001, Araha.16335s0004, Araha.4285s0004, Araha.22943s0004, Araha.4092s0005,
Araha.31673s0010, Araha.13360s0002, Araha.9810s0007, Araha.15426s0002, Araha.3539s0008, Araha.11658s0006, Araha.13825s0006, Araha.0281s0003, Araha.42200s0001, Araha.11126s0010

Regulon: Araha.15447s0008 targets
